Oryza sativa japonica Nipponbare: enzymatic reactions outside pathways, EC 3.6 (part 11 of 12)

Source: RiceCyc

Reactions (part 11 of 12):
- H2O + a nucleoside triphosphate <=> phosphate + a nucleoside diphosphate (EC 3.6.1.15; NUCLEOSIDE-TRIPHOSPHATASE-RXN)
   enzyme: NB-ARC domain containing protein, expressed, encoded by LOC_Os10g33440.1 (LOC_OS10G33440.1), LOC_Os09g14410.1 (LOC_OS09G14410.1), LOC_Os08g09110.1 (LOC_OS08G09110.1), LOC_Os08g14830.1 (LOC_OS08G14830.1), LOC_Os08g20000.1 (LOC_OS08G20000.1), LOC_Os08g24380.1 (LOC_OS08G24380.1), LOC_Os07g31800.1 (LOC_OS07G31800.1), LOC_Os05g15040.1 (LOC_OS05G15040.1), LOC_Os01g52280.1 (LOC_OS01G52280.1), LOC_Os04g43440.1 (LOC_OS04G43440.1), LOC_Os02g10550.1 (LOC_OS02G10550.1), LOC_Os02g10900.1 (LOC_OS02G10900.1), LOC_Os02g18140.1 (LOC_OS02G18140.1), LOC_Os12g10710.1 (LOC_OS12G10710.1), LOC_Os12g18374.1 (LOC_OS12G18374.1), LOC_Os12g32710.1 (LOC_OS12G32710.1), LOC_Os11g17014.1 (LOC_OS11G17014.1), LOC_Os11g29970.1 (LOC_OS11G29970.1), LOC_Os11g34880.1 (LOC_OS11G34880.1), LOC_Os11g46080.1 (LOC_OS11G46080.1), LOC_Os11g46210.1 (LOC_OS11G46210.1)
   enzyme: NB-ARC domain containing protein, encoded by LOC_Os01g24820.1 (LOC_OS01G24820.1), LOC_Os08g30660.1 (LOC_OS08G30660.1), LOC_Os04g24700.1 (LOC_OS04G24700.1), LOC_Os04g30930.1 (LOC_OS04G30930.1), LOC_Os12g10360.1 (LOC_OS12G10360.1), LOC_Os12g32680.1 (LOC_OS12G32680.1), LOC_Os11g29090.1 (LOC_OS11G29090.1), LOC_Os11g30010.1 (LOC_OS11G30010.1), LOC_Os11g39330.1 (LOC_OS11G39330.1), LOC_Os11g39730.1 (LOC_OS11G39730.1)
   enzyme: ATP-binding cassette sub-family G member 2, putative, expressed, encoded by LOC_Os10g35180.1 (LOC_OS10G35180.1), LOC_Os09g29660.1 (LOC_OS09G29660.1), LOC_Os09g29670.1 (LOC_OS09G29670.1), LOC_Os12g22284.1 (LOC_OS12G22284.1)
   enzyme: ATPase, encoded by LOC_Os10g37500.1 (LOC_OS10G37500.1), LOC_Os09g26260.1 (LOC_OS09G26260.1), LOC_Os08g44240.1 (LOC_OS08G44240.1), LOC_Os07g09420.1 (LOC_OS07G09420.1), LOC_Os07g09470.1 (LOC_OS07G09470.1), LOC_Os07g09480.1 (LOC_OS07G09480.1), LOC_Os07g09490.1 (LOC_OS07G09490.1), LOC_Os07g49150.1 (LOC_OS07G49150.1), LOC_Os06g07630.1 (LOC_OS06G07630.1), LOC_Os06g09290.1 (LOC_OS06G09290.1), LOC_Os01g43480.1 (LOC_OS01G43480.1), LOC_Os06g12160.1 (LOC_OS06G12160.1), LOC_Os06g12370.1 (LOC_OS06G12370.1), LOC_Os06g39870.1 (LOC_OS06G39870.1), LOC_Os06g40560.1 (LOC_OS06G40560.1), LOC_Os06g50050.1 (LOC_OS06G50050.1), LOC_Os06g51029.1 (LOC_OS06G51029.1), LOC_Os05g44340.1 (LOC_OS05G44340.1), LOC_Os05g50750.1 (LOC_OS05G50750.1), LOC_Os04g21660.1 (LOC_OS04G21660.1), LOC_Os04g33210.1 (LOC_OS04G33210.1), LOC_Os04g40290.1 (LOC_OS04G40290.1), LOC_Os04g52690.1 (LOC_OS04G52690.1), LOC_Os03g02330.1 (LOC_OS03G02330.1), LOC_Os03g05730.1 (LOC_OS03G05730.1), LOC_Os03g18690.1 (LOC_OS03G18690.1), LOC_Os03g31300.1 (LOC_OS03G31300.1), LOC_Os03g58790.1 (LOC_OS03G58790.1), LOC_Os03g58800.1 (LOC_OS03G58800.1), LOC_Os03g63500.1 (LOC_OS03G63500.1), LOC_Os02g10640.1 (LOC_OS02G10640.1), LOC_Os02g11050.1 (LOC_OS02G11050.1), LOC_Os02g21970.1 (LOC_OS02G21970.1), LOC_Os02g32520.1 (LOC_OS02G32520.1), LOC_Os02g35630.1 (LOC_OS02G35630.1), LOC_Os01g66330.1 (LOC_OS01G66330.1), LOC_Os02g46990.1 (LOC_OS02G46990.1), LOC_Os02g47760.1 (LOC_OS02G47760.1), LOC_Os02g50680.1 (LOC_OS02G50680.1), LOC_Os02g51400.1 (LOC_OS02G51400.1), LOC_Os02g54340.1 (LOC_OS02G54340.1), LOC_Os02g56000.1 (LOC_OS02G56000.1), LOC_Os01g12660.1 (LOC_OS01G12660.1), LOC_Os12g07720.1 (LOC_OS12G07720.1), LOC_Os12g24320.1 (LOC_OS12G24320.1), LOC_Os12g28137.1 (LOC_OS12G28137.1), LOC_Os12g28177.1 (LOC_OS12G28177.1), LOC_Os12g28460.1 (LOC_OS12G28460.1), LOC_Os12g28550.1 (LOC_OS12G28550.1), LOC_Os12g28590.1 (LOC_OS12G28590.1), LOC_Os12g44190.1 (LOC_OS12G44190.1), LOC_Os12g44210.1 (LOC_OS12G44210.1), LOC_Os11g11340.1 (LOC_OS11G11340.1), LOC_Os01g19260.1 (LOC_OS01G19260.1), LOC_Os10g30580.1 (LOC_OS10G30580.1)
   enzyme: expressed protein, encoded by LOC_Os01g25240.1 (LOC_OS01G25240.1), LOC_Os09g30380.1 (LOC_OS09G30380.1), LOC_Os09g39870.1 (LOC_OS09G39870.1), LOC_Os08g38970.1 (LOC_OS08G38970.1), LOC_Os07g06644.1 (LOC_OS07G06644.1), LOC_Os07g08970.1 (LOC_OS07G08970.1), LOC_Os06g06190.1 (LOC_OS06G06190.1), LOC_Os04g51090.1 (LOC_OS04G51090.1), LOC_Os01g55530.1 (LOC_OS01G55530.1), LOC_Os03g32526.1 (LOC_OS03G32526.1), LOC_Os01g08850.1 (LOC_OS01G08850.1), LOC_Os12g10640.1 (LOC_OS12G10640.1), LOC_Os11g39020.1 (LOC_OS11G39020.1)
   enzyme: multidrug resistance-associated protein 4, putative, expressed, encoded by LOC_Os01g25386.1 (LOC_OS01G25386.1), LOC_Os04g13210.1 (LOC_OS04G13210.1), LOC_Os04g13220.1 (LOC_OS04G13220.1)
   enzyme: disease resistance protein RGA4, putative, expressed, encoded by LOC_Os01g25720.1 (LOC_OS01G25720.1)
   enzyme: GTPase family protein, putative, expressed, encoded by LOC_Os10g42170.1 (LOC_OS10G42170.1), LOC_Os11g26030.1 (LOC_OS11G26030.1)
   enzyme: DNA repair protein RAD51 homolog 4, putative, expressed, encoded by LOC_Os09g01680.1 (LOC_OS09G01680.1)
   enzyme: ABC transporter C05D10.3 in chromosome III, putative, expressed, encoded by LOC_Os09g03939.1 (LOC_OS09G03939.1), LOC_Os04g44610.1 (LOC_OS04G44610.1)
   enzyme: ATP binding protein, putative, expressed, encoded by LOC_Os09g04440.1 (LOC_OS09G04440.1), LOC_Os08g43400.1 (LOC_OS08G43400.1), LOC_Os07g40730.1 (LOC_OS07G40730.1), LOC_Os07g42900.1 (LOC_OS07G42900.1), LOC_Os06g33520.1 (LOC_OS06G33520.1), LOC_Os05g01990.1 (LOC_OS05G01990.1), LOC_Os05g51790.1 (LOC_OS05G51790.1), LOC_Os03g15810.1 (LOC_OS03G15810.1), LOC_Os02g06500.1 (LOC_OS02G06500.1), LOC_Os02g50370.1 (LOC_OS02G50370.1), LOC_Os01g15300.1 (LOC_OS01G15300.1), LOC_Os12g40880.1 (LOC_OS12G40880.1)
   enzyme: disease resistance protein RPM1, putative, expressed, encoded by LOC_Os09g09490.1 (LOC_OS09G09490.1), LOC_Os06g06380.1 (LOC_OS06G06380.1), LOC_Os06g22460.1 (LOC_OS06G22460.1), LOC_Os04g21890.1 (LOC_OS04G21890.1), LOC_Os04g46300.1 (LOC_OS04G46300.1), LOC_Os12g31620.1 (LOC_OS12G31620.1), LOC_Os12g32590.1 (LOC_OS12G32590.1), LOC_Os11g12040.1 (LOC_OS11G12040.1), LOC_Os10g07978.1 (LOC_OS10G07978.1), LOC_Os10g21400.1 (LOC_OS10G21400.1)
   enzyme: disease resistance protein RPS2, putative, expressed, encoded by LOC_Os09g10054.1 (LOC_OS09G10054.1), LOC_Os09g14100.1 (LOC_OS09G14100.1), LOC_Os01g57870.1 (LOC_OS01G57870.1), LOC_Os12g10410.1 (LOC_OS12G10410.1)
   enzyme: NBS-LRR disease resistance protein, putative, encoded by LOC_Os09g11020.1 (LOC_OS09G11020.1), LOC_Os08g15880.1 (LOC_OS08G15880.1), LOC_Os07g04900.1 (LOC_OS07G04900.1), LOC_Os02g02670.1 (LOC_OS02G02670.1), LOC_Os01g02250.1 (LOC_OS01G02250.1), LOC_Os12g28070.1 (LOC_OS12G28070.1), LOC_Os12g29690.1 (LOC_OS12G29690.1), LOC_Os12g29710.1 (LOC_OS12G29710.1), LOC_Os11g12300.1 (LOC_OS11G12300.1), LOC_Os11g24170.1 (LOC_OS11G24170.1), LOC_Os11g39160.1 (LOC_OS11G39160.1), LOC_Os11g44970.1 (LOC_OS11G44970.1)
   enzyme: disease resistance protein RPS2, putative, encoded by LOC_Os09g14060.1 (LOC_OS09G14060.1), LOC_Os01g72680.1 (LOC_OS01G72680.1), LOC_Os12g30720.1 (LOC_OS12G30720.1)
   enzyme: pollen signalling protein with adenylyl cyclase activity, putative, expressed, encoded by LOC_Os09g14450.1 (LOC_OS09G14450.1), LOC_Os02g25900.1 (LOC_OS02G25900.1), LOC_Os12g09739.1 (LOC_OS12G09739.1), LOC_Os11g28950.1 (LOC_OS11G28950.1), LOC_Os11g45130.1 (LOC_OS11G45130.1), LOC_Os11g47780.1 (LOC_OS11G47780.1)
   enzyme: retrotransposon protein, putative, unclassified, encoded by LOC_Os01g28620.1 (LOC_OS01G28620.1), LOC_Os09g15840.1 (LOC_OS09G15840.1), LOC_Os09g28370.1 (LOC_OS09G28370.1), LOC_Os01g33260.1 (LOC_OS01G33260.1), LOC_Os08g05800.1 (LOC_OS08G05800.1), LOC_Os01g37580.1 (LOC_OS01G37580.1), LOC_Os01g42330.1 (LOC_OS01G42330.1), LOC_Os01g43980.1 (LOC_OS01G43980.1), LOC_Os01g44200.1 (LOC_OS01G44200.1), LOC_Os05g02090.1 (LOC_OS05G02090.1), LOC_Os05g44786.1 (LOC_OS05G44786.1), LOC_Os02g24780.1 (LOC_OS02G24780.1), LOC_Os02g26500.1 (LOC_OS02G26500.1), LOC_Os02g32670.1 (LOC_OS02G32670.1), LOC_Os02g47340.1 (LOC_OS02G47340.1), LOC_Os01g12340.1 (LOC_OS01G12340.1), LOC_Os11g29014.1 (LOC_OS11G29014.1), LOC_Os11g38300.1 (LOC_OS11G38300.1), LOC_Os11g41190.1 (LOC_OS11G41190.1), LOC_Os11g47410.1 (LOC_OS11G47410.1)
   enzyme: Leucine Rich Repeat family protein, expressed, encoded by LOC_Os09g15850.1 (LOC_OS09G15850.1), LOC_Os11g36410.1 (LOC_OS11G36410.1), LOC_Os11g42070.1 (LOC_OS11G42070.1), LOC_Os11g42090.1 (LOC_OS11G42090.1)
   enzyme: ABC transporter family protein, encoded by LOC_Os09g16290.1 (LOC_OS09G16290.1)
   enzyme: PDR5-like ABC transporter, putative, expressed, encoded by LOC_Os09g16330.1 (LOC_OS09G16330.1), LOC_Os01g42370.1 (LOC_OS01G42370.1), LOC_Os01g42380.1 (LOC_OS01G42380.1), LOC_Os01g42410.1 (LOC_OS01G42410.1), LOC_Os02g11760.1 (LOC_OS02G11760.1), LOC_Os01g24010.1 (LOC_OS01G24010.1)
   enzyme: ABC1 protein, putative, encoded by LOC_Os09g16380.1 (LOC_OS09G16380.1)
   enzyme: ATP-binding cassette transporter CGR1, putative, expressed, encoded by LOC_Os09g16449.1 (LOC_OS09G16449.1)
   enzyme: PDR-type ABC transporter 1, putative, expressed, encoded by LOC_Os09g16458.1 (LOC_OS09G16458.1), LOC_Os08g29570.1 (LOC_OS08G29570.1)
   enzyme: ABC-type transport protein, putative, expressed, encoded by LOC_Os09g19680.1 (LOC_OS09G19680.1)
   enzyme: ABC-2 type transporter family protein, encoded by LOC_Os09g23640.1 (LOC_OS09G23640.1)
   enzyme: ATP binding protein, putative, encoded by LOC_Os09g27340.1 (LOC_OS09G27340.1)
   enzyme: uracil phosphoribosyltransferase, encoded by LOC_Os09g32820.1 (LOC_OS09G32820.1), LOC_Os08g41790.1 (LOC_OS08G41790.1)
   enzyme: bromodomain protein 103, putative, expressed, encoded by LOC_Os09g33980.1 (LOC_OS09G33980.1)
   enzyme: lon protease homolog 1, mitochondrial precursor, putative, expressed, encoded by LOC_Os09g36300.1 (LOC_OS09G36300.1)
   enzyme: 26S protease regulatory subunit 6B, putative, encoded by LOC_Os09g38730.1 (LOC_OS09G38730.1)
   enzyme: ATP-binding cassette sub-family F member 2, putative, expressed, encoded by LOC_Os09g39910.1 (LOC_OS09G39910.1), LOC_Os08g45010.1 (LOC_OS08G45010.1)
   enzyme: nucleoside-triphosphatase/ nucleotide binding protein, putative, expressed, encoded by LOC_Os08g02670.1 (LOC_OS08G02670.1), LOC_Os05g45340.1 (LOC_OS05G45340.1), LOC_Os01g53070.1 (LOC_OS01G53070.1), LOC_Os11g13990.1 (LOC_OS11G13990.1)
   enzyme: multidrug resistance protein 11, putative, encoded by LOC_Os08g05690.1 (LOC_OS08G05690.1)
   enzyme: multidrug resistance protein 12, putative, expressed, encoded by LOC_Os08g05710.1 (LOC_OS08G05710.1)
   enzyme: ABC-2 type transporter family protein, expressed, encoded by LOC_Os08g07010.1 (LOC_OS08G07010.1), LOC_Os02g21340.1 (LOC_OS02G21340.1), LOC_Os01g03144.1 (LOC_OS01G03144.1), LOC_Os10g30610.1 (LOC_OS10G30610.1)
   enzyme: RGH1A, putative, expressed, encoded by LOC_Os08g07330.1 (LOC_OS08G07330.1), LOC_Os08g29854.1 (LOC_OS08G29854.1), LOC_Os08g31800.1 (LOC_OS08G31800.1), LOC_Os06g06390.1 (LOC_OS06G06390.1), LOC_Os03g46550.1 (LOC_OS03G46550.1), LOC_Os12g33160.1 (LOC_OS12G33160.1), LOC_Os12g36720.1 (LOC_OS12G36720.1), LOC_Os12g37760.1 (LOC_OS12G37760.1), LOC_Os12g37770.1 (LOC_OS12G37770.1)
   enzyme: mla1, putative, encoded by LOC_Os08g07340.1 (LOC_OS08G07340.1)
   enzyme: retrotransposon protein, putative, unclassified, expressed, encoded by LOC_Os08g07380.1 (LOC_OS08G07380.1), LOC_Os07g02230.1 (LOC_OS07G02230.1), LOC_Os06g49420.1 (LOC_OS06G49420.1), LOC_Os04g23360.1 (LOC_OS04G23360.1), LOC_Os04g53030.1 (LOC_OS04G53030.1), LOC_Os12g06230.1 (LOC_OS12G06230.1), LOC_Os01g14200.1 (LOC_OS01G14200.1), LOC_Os01g14770.1 (LOC_OS01G14770.1), LOC_Os12g26850.1 (LOC_OS12G26850.1), LOC_Os11g44830.1 (LOC_OS11G44830.1), LOC_Os10g29650.1 (LOC_OS10G29650.1)
   enzyme: disease resistance protein RPM1, putative, encoded by LOC_Os08g09430.1 (LOC_OS08G09430.1), LOC_Os08g32880.1 (LOC_OS08G32880.1), LOC_Os08g32890.1 (LOC_OS08G32890.1), LOC_Os06g30430.1 (LOC_OS06G30430.1), LOC_Os11g35580.1 (LOC_OS11G35580.1)
   enzyme: disease resistance protein RGA3, putative, expressed, encoded by LOC_Os08g12740.1 (LOC_OS08G12740.1), LOC_Os05g34230.1 (LOC_OS05G34230.1), LOC_Os11g10770.1 (LOC_OS11G10770.1)
   enzyme: resistance protein, putative, expressed, encoded by LOC_Os08g14850.1 (LOC_OS08G14850.1), LOC_Os08g28570.1 (LOC_OS08G28570.1), LOC_Os07g27370.1 (LOC_OS07G27370.1)
   enzyme: carbamoyl-phosphate synthase, encoded by LOC_Os08g16480.1 (LOC_OS08G16480.1)
   enzyme: multidrug resistance protein 8, putative, expressed, encoded by LOC_Os01g34970.1 (LOC_OS01G34970.1), LOC_Os01g35030.1 (LOC_OS01G35030.1), LOC_Os01g50160.1 (LOC_OS01G50160.1)
   enzyme: pre-mRNA-splicing factor ATP-dependent RNA helicase DHX16, putative, expressed, encoded by LOC_Os08g24760.1 (LOC_OS08G24760.1), LOC_Os05g32370.1 (LOC_OS05G32370.1)
   enzyme: resistance protein LR10, putative, encoded by LOC_Os08g28540.1 (LOC_OS08G28540.1)
   enzyme: resistance protein, putative, encoded by LOC_Os08g28600.1 (LOC_OS08G28600.1), LOC_Os02g27680.1 (LOC_OS02G27680.1), LOC_Os02g35210.1 (LOC_OS02G35210.1)
   enzyme: resistance protein LR10, putative, expressed, encoded by LOC_Os08g29809.1 (LOC_OS08G29809.1), LOC_Os06g06850.1 (LOC_OS06G06850.1), LOC_Os11g14380.1 (LOC_OS11G14380.1)
   enzyme: ATATH1, putative, expressed, encoded by LOC_Os08g30740.1 (LOC_OS08G30740.1)
   enzyme: ATATH6, putative, expressed, encoded by LOC_Os08g30770.1 (LOC_OS08G30770.1), LOC_Os06g38950.1 (LOC_OS06G38950.1)
   enzyme: ATATH3, putative, encoded by LOC_Os08g30780.1 (LOC_OS08G30780.1)
   enzyme: mla1, putative, expressed, encoded by LOC_Os08g31780.1 (LOC_OS08G31780.1), LOC_Os12g36690.1 (LOC_OS12G36690.1), LOC_Os11g13410.1 (LOC_OS11G13410.1)
   enzyme: CHLOROPHYLL-SYN, encoded by LOC_Os08g31870.1 (LOC_OS08G31870.1), LOC_Os01g39250.1 (LOC_OS01G39250.1), LOC_Os01g39260.1 (LOC_OS01G39260.1), LOC_Os06g45820.1 (LOC_OS06G45820.1)
   enzyme: dynamin-2B, putative, expressed, encoded by LOC_Os08g32920.1 (LOC_OS08G32920.1)
   enzyme: DNA replication licensing factor mcm4, putative, expressed, encoded by LOC_Os01g36390.1 (LOC_OS01G36390.1)
   enzyme: signal recognition particle receptor alpha subunit, putative, expressed, encoded by LOC_Os08g37444.1 (LOC_OS08G37444.1)
   enzyme: CC-NBS-LRR, putative, expressed, encoded by LOC_Os08g43000.1 (LOC_OS08G43000.1)
   enzyme: ABC transporter, putative, expressed, encoded by LOC_Os08g43120.1 (LOC_OS08G43120.1)
   enzyme: multidrug resistance protein 1, putative, expressed, encoded by LOC_Os08g45030.1 (LOC_OS08G45030.1)
   enzyme: ruvB-like 1, putative, expressed, encoded by LOC_Os07g08170.1 (LOC_OS07G08170.1), LOC_Os01g62040.1 (LOC_OS01G62040.1)
   enzyme: adenylate dimethylallyltransferase, encoded by LOC_Os07g09220.1 (LOC_OS07G09220.1)
   enzyme: multidrug resistance protein 14, putative, expressed, encoded by LOC_Os01g74470.1 (LOC_OS01G74470.1), LOC_Os03g17180.1 (LOC_OS03G17180.1)
   enzyme: white-brown complex protein 11, putative, expressed, encoded by LOC_Os07g18874.1 (LOC_OS07G18874.1)
   enzyme: stripe rust resistance protein Yr10, putative, encoded by LOC_Os07g19320.1 (LOC_OS07G19320.1), LOC_Os11g15500.1 (LOC_OS11G15500.1), LOC_Os11g17330.1 (LOC_OS11G17330.1), LOC_Os11g32170.1 (LOC_OS11G32170.1)
   enzyme: DNA repair protein RAD51 homolog 3, putative, expressed, encoded by LOC_Os01g39630.1 (LOC_OS01G39630.1)
   enzyme: ATNAP8, putative, expressed, encoded by LOC_Os07g28090.1 (LOC_OS07G28090.1)
   enzyme: plant disease resistant protein, putative, encoded by LOC_Os07g29810.1 (LOC_OS07G29810.1)
   enzyme: NBS-LRR disease resistance protein, putative, expressed, encoded by LOC_Os07g29820.1 (LOC_OS07G29820.1), LOC_Os06g06400.1 (LOC_OS06G06400.1), LOC_Os06g49380.1 (LOC_OS06G49380.1), LOC_Os06g49390.1 (LOC_OS06G49390.1), LOC_Os04g53496.1 (LOC_OS04G53496.1), LOC_Os02g16060.1 (LOC_OS02G16060.1), LOC_Os12g28100.1 (LOC_OS12G28100.1), LOC_Os11g10550.1 (LOC_OS11G10550.1), LOC_Os11g10610.1 (LOC_OS11G10610.1), LOC_Os11g13940.1 (LOC_OS11G13940.1), LOC_Os11g15700.1 (LOC_OS11G15700.1), LOC_Os11g45090.1 (LOC_OS11G45090.1), LOC_Os11g45750.1 (LOC_OS11G45750.1), LOC_Os11g45970.1 (LOC_OS11G45970.1), LOC_Os10g10360.1 (LOC_OS10G10360.1)
   enzyme: mutS family domain IV containing protein, encoded by LOC_Os07g30240.1 (LOC_OS07G30240.1)
   enzyme: regulator of nonsense transcripts 1, putative, expressed, encoded by LOC_Os07g31340.1 (LOC_OS07G31340.1)
   enzyme: pre-mRNA-splicing factor ATP-dependent RNA helicase PRP16, putative, expressed, encoded by LOC_Os07g32430.1 (LOC_OS07G32430.1)
   enzyme: hydrolase, encoded by LOC_Os07g33390.1 (LOC_OS07G33390.1), LOC_Os07g33410.1 (LOC_OS07G33410.1), LOC_Os01g42030.1 (LOC_OS01G42030.1), LOC_Os07g47530.1 (LOC_OS07G47530.1), LOC_Os01g45450.1 (LOC_OS01G45450.1), LOC_Os01g49000.1 (LOC_OS01G49000.1), LOC_Os05g44310.1 (LOC_OS05G44310.1), LOC_Os05g51130.1 (LOC_OS05G51130.1), LOC_Os03g22420.1 (LOC_OS03G22420.1), LOC_Os03g38800.1 (LOC_OS03G38800.1), LOC_Os11g43970.1 (LOC_OS11G43970.1)
   enzyme: myosin-5C, putative, expressed, encoded by LOC_Os07g37560.1 (LOC_OS07G37560.1)
   enzyme: CC-NBS-LRR resistance protein MLA13, putative, encoded by LOC_Os07g40810.1 (LOC_OS07G40810.1)
   enzyme: ARF-related protein, putative, expressed, encoded by LOC_Os07g42820.1 (LOC_OS07G42820.1)
   enzyme: PDR5-like ABC transporter, putative, encoded by LOC_Os01g42350.1 (LOC_OS01G42350.1)
   enzyme: lon protease homolog 2, mitochondrial precursor, putative, expressed, encoded by LOC_Os07g48960.1 (LOC_OS07G48960.1)
   enzyme: cell division control protein 48 homolog C, putative, expressed, encoded by LOC_Os06g01980.1 (LOC_OS06G01980.1)
   enzyme: ATPase, coupled to transmembrane movement of substances, putative, expressed, encoded by LOC_Os01g42900.1 (LOC_OS01G42900.1), LOC_Os06g30730.1 (LOC_OS06G30730.1), LOC_Os06g36090.1 (LOC_OS06G36090.1), LOC_Os06g51460.1 (LOC_OS06G51460.1), LOC_Os01g52560.1 (LOC_OS01G52560.1), LOC_Os03g06139.1 (LOC_OS03G06139.1), LOC_Os03g17350.1 (LOC_OS03G17350.1), LOC_Os01g61940.1 (LOC_OS01G61940.1), LOC_Os03g64200.1 (LOC_OS03G64200.1), LOC_Os01g08260.1 (LOC_OS01G08260.1), LOC_Os01g11946.1 (LOC_OS01G11946.1), LOC_Os11g07600.1 (LOC_OS11G07600.1), LOC_Os11g37700.1 (LOC_OS11G37700.1)
   enzyme: ATP-binding cassette sub-family B member 7, mitochondrial, putative, expressed, encoded by LOC_Os06g03770.1 (LOC_OS06G03770.1)
   enzyme: spastin, putative, expressed, encoded by LOC_Os06g03940.1 (LOC_OS06G03940.1)
   enzyme: ATP-dependent RNA helicase HAS1, putative, expressed, encoded by LOC_Os01g43130.1 (LOC_OS01G43130.1)
   enzyme: DNA repair protein radA, putative, expressed, encoded by LOC_Os06g05820.1 (LOC_OS06G05820.1)
   enzyme: multidrug resistance-associated protein 14, putative, expressed, encoded by LOC_Os06g06440.1 (LOC_OS06G06440.1), LOC_Os12g37580.1 (LOC_OS12G37580.1), LOC_Os11g05700.1 (LOC_OS11G05700.1)
   enzyme: OsFtsH9 - Oryza sativa FtsH protease, homologue of AtFtsH11, expressed, encoded by LOC_Os01g43150.1 (LOC_OS01G43150.1)
   enzyme: glucan 1,3-beta-glucosidase, encoded by LOC_Os01g71690.1 (LOC_OS01G71690.1)
   enzyme: multidrug resistance-associated protein 11, putative, expressed, encoded by LOC_Os06g08560.1 (LOC_OS06G08560.1)
   enzyme: ruvB-like 2, putative, expressed, encoded by LOC_Os06g08770.1 (LOC_OS06G08770.1)
   enzyme: origin recognition complex subunit 1, putative, expressed, encoded by LOC_Os06g08790.1 (LOC_OS06G08790.1)
   enzyme: ATP-dependent RNA helicase DHX8, putative, expressed, encoded by LOC_Os06g09280.1 (LOC_OS06G09280.1)
   enzyme: shikimate kinase, encoded by LOC_Os06g11500.1 (LOC_OS06G11500.1), LOC_Os04g54800.1 (LOC_OS04G54800.1), LOC_Os02g34950.1 (LOC_OS02G34950.1)
   enzyme: cyst nematode resistance protein, putative, expressed, encoded by LOC_Os06g16790.1 (LOC_OS06G16790.1), LOC_Os04g25900.1 (LOC_OS04G25900.1)
   enzyme: NBS-LRR type disease resistance protein Rps1-k-2, putative, encoded by LOC_Os06g20050.1 (LOC_OS06G20050.1)
   enzyme: pre-mRNA-splicing factor ATP-dependent RNA helicase, putative, expressed, encoded by LOC_Os06g23530.1 (LOC_OS06G23530.1), LOC_Os03g19960.1 (LOC_OS03G19960.1), LOC_Os02g19860.1 (LOC_OS02G19860.1)
   enzyme: eukaryotic initiation factor 4A-3, putative, expressed, encoded by LOC_Os01g45190.1 (LOC_OS01G45190.1), LOC_Os03g36930.1 (LOC_OS03G36930.1)
   enzyme: XIE, putative, expressed, encoded by LOC_Os06g29350.1 (LOC_OS06G29350.1)
   enzyme: disease resistance RPP13-like protein 3, putative, expressed, encoded by LOC_Os06g33360.1 (LOC_OS06G33360.1)
   enzyme: ATP-dependent RNA helicase DDX18, putative, encoded by LOC_Os06g34420.1 (LOC_OS06G34420.1)
   enzyme: ABC transporter family protein, expressed, encoded by LOC_Os06g36650.1 (LOC_OS06G36650.1), LOC_Os05g31910.1 (LOC_OS05G31910.1), LOC_Os04g49890.1 (LOC_OS04G49890.1), LOC_Os02g18670.1 (LOC_OS02G18670.1)
   enzyme: Leucine Rich Repeat family protein, encoded by LOC_Os06g37820.1 (LOC_OS06G37820.1), LOC_Os11g46200.1 (LOC_OS11G46200.1)
   enzyme: ATP synthase beta chain, putative, encoded by LOC_Os06g39740.1 (LOC_OS06G39740.1), LOC_Os05g35320.1 (LOC_OS05G35320.1), LOC_Os12g10570.1 (LOC_OS12G10570.1)
   enzyme: ABC transporter-like protein, putative, expressed, encoded by LOC_Os06g40550.1 (LOC_OS06G40550.1), LOC_Os04g11820.1 (LOC_OS04G11820.1), LOC_Os11g22350.1 (LOC_OS11G22350.1)
   enzyme: vrga1, putative, expressed, encoded by LOC_Os06g41660.1 (LOC_OS06G41660.1), LOC_Os02g10580.1 (LOC_OS02G10580.1)
   enzyme: hydrogen-exporting ATPase, phosphorylative mechanism, encoded by LOC_Os06g45120.1 (LOC_OS06G45120.1), LOC_Os01g49190.1 (LOC_OS01G49190.1), LOC_Os05g47980.1 (LOC_OS05G47980.1), LOC_Os02g07870.1 (LOC_OS02G07870.1)
   enzyme: symbiosis-related disease resistance protein, putative, expressed, encoded by LOC_Os06g45690.1 (LOC_OS06G45690.1)
   enzyme: phosphate import ATP-binding protein pstB 1, putative, expressed, encoded by LOC_Os06g48060.1 (LOC_OS06G48060.1)
   enzyme: ATPase protein, putative, expressed, encoded by LOC_Os06g48240.1 (LOC_OS06G48240.1)
   enzyme: cell Division Protein AAA ATPase family, putative, expressed, encoded by LOC_Os06g48250.1 (LOC_OS06G48250.1)
   enzyme: tRNA isopentenyltransferase, encoded by LOC_Os06g51350.1 (LOC_OS06G51350.1)
   enzyme: PXA1, putative, expressed, encoded by LOC_Os05g01700.1 (LOC_OS05G01700.1), LOC_Os01g73530.1 (LOC_OS01G73530.1)
   enzyme: ATPase, coupled to transmembrane movement of substances, putative, encoded by LOC_Os05g02870.1 (LOC_OS05G02870.1), LOC_Os03g17370.1 (LOC_OS03G17370.1)
   enzyme: stigma/style ABC transporter, putative, expressed, encoded by LOC_Os05g02890.1 (LOC_OS05G02890.1)
   enzyme: DNA repair protein RAD51 homolog 2, putative, expressed, encoded by LOC_Os05g03050.1 (LOC_OS05G03050.1)
   enzyme: multidrug resistance protein 17, putative, expressed, encoded by LOC_Os05g04610.1 (LOC_OS05G04610.1), LOC_Os01g18670.1 (LOC_OS01G18670.1)
   enzyme: TOC159, putative, expressed, encoded by LOC_Os05g05950.1 (LOC_OS05G05950.1)
   enzyme: katanin p60 ATPase-containing subunit, putative, expressed, encoded by LOC_Os01g48270.1 (LOC_OS01G48270.1)
   enzyme: multidrug resistance-associated protein 6 precursor, putative, expressed, encoded by LOC_Os05g10730.1 (LOC_OS05G10730.1)
   enzyme: unnamed (annotated "TRNA-CHARGING-PWY"), encoded by LOC_Os05g12770.1 (LOC_OS05G12770.1)
   enzyme: CER5, putative, expressed, encoded by LOC_Os05g13520.1 (LOC_OS05G13520.1)
   enzyme: DNA replication licensing factor MCM6, putative, expressed, encoded by LOC_Os05g14590.1 (LOC_OS05G14590.1)
   enzyme: rp3 protein, putative, expressed, encoded by LOC_Os05g23990.1 (LOC_OS05G23990.1)
   enzyme: origin recognition complex subunit 4, putative, expressed, encoded by LOC_Os01g49010.1 (LOC_OS01G49010.1)
   enzyme: disease resistance RPP13-like protein 1, putative, expressed, encoded by LOC_Os05g30220.1 (LOC_OS05G30220.1), LOC_Os03g20840.1 (LOC_OS03G20840.1), LOC_Os03g40194.1 (LOC_OS03G40194.1), LOC_Os03g48320.1 (LOC_OS03G48320.1), LOC_Os12g32790.1 (LOC_OS12G32790.1), LOC_Os11g44580.1 (LOC_OS11G44580.1)
   enzyme: cell division control protein 48 homolog B, putative, encoded by LOC_Os05g31220.1 (LOC_OS05G31220.1)
   enzyme: disease resistance protein RGA4, putative, encoded by LOC_Os05g31550.1 (LOC_OS05G31550.1)
   enzyme: disease resistance protein, putative, expressed, encoded by LOC_Os05g34220.1 (LOC_OS05G34220.1), LOC_Os04g39460.1 (LOC_OS04G39460.1), LOC_Os03g10900.1 (LOC_OS03G10900.1), LOC_Os03g50150.1 (LOC_OS03G50150.1), LOC_Os11g45050.1 (LOC_OS11G45050.1)
   enzyme: phosphotransferase, alcohol group as acceptor, encoded by LOC_Os05g35520.1 (LOC_OS05G35520.1)
   enzyme: OsFtsH8 - Oryza sativa FtsH protease, homologue of AtFtsH3/10, expressed, encoded by LOC_Os05g38400.1 (LOC_OS05G38400.1)
   enzyme: multidrug resistance protein 4, putative, expressed, encoded by LOC_Os01g50080.1 (LOC_OS01G50080.1), LOC_Os01g50100.1 (LOC_OS01G50100.1), LOC_Os05g47490.1 (LOC_OS05G47490.1), LOC_Os05g47500.1 (LOC_OS05G47500.1), LOC_Os02g21750.1 (LOC_OS02G21750.1)
   enzyme: DNA-dependent ATPase, encoded by LOC_Os05g39850.1 (LOC_OS05G39850.1), LOC_Os02g55410.1 (LOC_OS02G55410.1)
   enzyme: RGH2A, putative, expressed, encoded by LOC_Os05g40150.1 (LOC_OS05G40150.1), LOC_Os11g38000.1 (LOC_OS11G38000.1), LOC_Os10g22484.1 (LOC_OS10G22484.1)
   enzyme: signal recognition particle 54 kDa protein 2, putative, expressed, encoded by LOC_Os05g43390.1 (LOC_OS05G43390.1)
